Peptidoglycan recycling in Marisediminitalea aggregata

Class: Cell wall biogenesis. Proteins placed by automatic annotation (unreviewed entries).

Member: anhydro-N-acetylmuramic acid kinase (EC 2.7.1.170). Genes: anmK (SAMN05216361_2849, A0A1M5M151)
  1,6-anhydro-N-acetyl-beta-muramate + ATP + H2O = N-acetyl-D-muramate 6-phosphate + ADP + H(+) [RHEA:24952]
Member: N-acetylmuramic acid 6-phosphate etherase (EC 4.2.1.126). Genes: murQ (SAMN05216361_3459, A0A1M5P3Z1)
  N-acetyl-D-muramate 6-phosphate + H2O = N-acetyl-D-glucosamine 6-phosphate + (R)-lactate [RHEA:26410]
Member: UDP-N-acetylmuramate L-alanyl-gamma-D-glutamyl-meso-2,6-diaminoheptanedioate ligase (EC 6.3.2.45). Genes: mpl (SAMN05216361_0499, A0A1M5ER38)
  UDP-N-acetyl-alpha-D-muramate + L-alanyl-gamma-D-glutamyl-meso-2,6-diaminopimelate + ATP = UDP-N-acetyl-alpha-D-muramoyl-L-alanyl-gamma-D-glutamyl-meso-2,6-diaminopimelate + ADP + phosphate + H(+) [RHEA:29563]
